Organism: Triticum urartu

Inferred computationally, by protein orthology, from the curated rice pathway; names of forms and residue numbers follow that pathway's proteins.

Steps in order:

Reaction 1: Phenylalanine ammonia-lyase
L-Phe -> NH3 + trans-cinnamate
Location: cytosol
Catalyst: phenylalanine ammonia-lyase, phenylalanine ammonia-lyase activity (EC 4.3.1.24)
Where:
  L-Phe = L-phenylalanine zwitterion
  trans-cinnamate = trans-cinnamic acid
  phenylalanine ammonia-lyase = any of TuG1812G0600002659.01, Homologues of phenylalanine ammonia-lyase (LOC_OS04G43800.1), Homologues of phenylalanine ammonia-lyase (LOC_OS02G41630.1), LOC125513871
  Homologues of phenylalanine ammonia-lyase (LOC_OS04G43800.1) = any of LOC125539135, LOC125539134, LOC125544164, TuG1812G0200000011.01, LOC125539133, LOC125544157, LOC125539132, LOC125544174
  Homologues of phenylalanine ammonia-lyase (LOC_OS02G41630.1) = any of LOC125547608, LOC125547568
Follows, from another pathway: aromatic amino acid transferase
Followed by: step 2

Reaction 2: Trans-cinnamate 4-monooxygenase
trans-cinnamate + O2 + NADPH + H+ -> H2O + NADP+ + 4-coumarate
Location: cytosol
Catalyst: Homologues of cytochrome P450 (LOC_OS05G25640.1), trans-cinnamate 4-monooxygenase activity (EC 1.14.14.91)
Where:
  4-coumarate = trans-4-coumaric acid
  Homologues of cytochrome P450 (LOC_OS05G25640.1) = any of LOC125511525, LOC125543167

Participating genes (14): LOC125511525, LOC125513871, LOC125539132, LOC125539133, LOC125539134, LOC125539135, LOC125543167, LOC125544157, LOC125544164, LOC125544174, LOC125547568, LOC125547608, TuG1812G0200000011.01, TuG1812G0600002659.01

Name of the pathway: Phenylpropanoid biosynthesis, initial reactions
Plant Reactome R-TUR-1119582; GO: coumarin biosynthetic process (GO:0009805)

Part of: Secondary metabolism